2509240.3 (emmamglass/ProbioticsAndWomensHealth): Cysteine and methionine metabolism
Organism: Blautia faecicola
23 reactions and 33 genes.
The model file names no subsystems; reactions are grouped by the subsystem or pathway that their identifiers have in BiGG, VMH, KEGG or MetaCyc, so a group may be only a fragment of its pathway.
Identifiers like mel:Metbo_1213 are KEGG genes, often of other species, which seem to stand in for this genome's matching genes.

1. Homoserine O-Succinyltransferase, EC 2.3.1.46
   Succinyl-CoA + L-Homoserine => O-Succinyl-L-homoserine + CoA  (cytosol)
   Genes: mel:Metbo_1213 or bpro:PMF13cell1_04853

2. Acetyl-CoA:L-homoserine O-acetyltransferase, EC 2.3.1.31
   Acetyl-CoA + L-Homoserine => O-Acetyl-L-homoserine + CoA  (cytosol)
   Genes: mel:Metbo_1213 or bpro:PMF13cell1_04853

3. O-Acetyl-L-Homoserine:Hydrogen Sulfide S-(3-Amino-3-Carboxypropyl)Transferase, EC 2.5.1.49, 4.2.99.10
   H2S + O-Acetyl-L-homoserine => Homocysteine + Acetate  (cytosol)
   Genes: rch:RUM_07500 or era:ERE_22010

4. 5-Methyltetrahydrofolate:L-homocysteine S-methyltransferase, EC 2.1.1.13
   Homocysteine + 5-Methyltetrahydrofolate <=> L-Methionine + Tetrahydrofolate  (cytosol)
   Genes: daa:AKL17_2636 or byl:A4V09_16905

5. Methionine Adenosyltransferase, EC 2.5.1.6
   L-Methionine + H2O + ATP => Phosphate + PPi + S-Adenosyl-L-methionine + H+  (cytosol)
   Genes: bprs:CK3_12070 or cct:CC1_08830

6. DNA (cytosine-5-)-methyltransferase, EC 2.1.1.37
   DNA cytosine + S-Adenosyl-L-methionine <=> DNA 5-methylcytosine + S-Adenosyl-homocysteine + H+  (cytosol)
   Genes: ebh:BSEPE_1405 or bhy:BHWA1_00699 or dsw:QR90_05065 or gle:CJD39_08640 or ral:Rumal_2514 or blau:DQQ01_14690 or bson:S101395_04807 or cly:Celly_0997 or rgn:RGna_01805

7. S-Adenosyl-L-homocysteine homocysteinylribohydrolase, EC 3.2.2.9
   S-Adenosyl-homocysteine + H2O <=> S-Ribosylhomocysteine + Adenine  (cytosol)
   Genes: byl:A4V09_21860 or alf:CFBP5473_19280

8. 5'-methylthioadenosine nucleosidase, EC 3.2.2.16, 3.2.2.9
   5-Methylthioadenosine + H2O <=> 5-Methylthio-D-ribose + Adenine  (cytosol)
   Genes: byl:A4V09_21860 or alf:CFBP5473_19280

9. S-(5-deoxy-D-ribos-5-yl)-L-homocysteine homocysteine-lyase[(4S)-4,5-dihydroxypentan-2,3-dione-forming], EC 4.4.1.21
   S-Ribosylhomocysteine => N-(3-Oxododecanoyl)homoserine lactone + Homocysteine  (cytosol)
   Genes: blau:DQQ01_05405

10. L-Methionine methanethiol-lyase (deaminating), EC 4.4.1.11
   H2O + L-Methionine => MTTL + NH3 + 2-Oxobutyrate  (cytosol)
   Genes: csq:CSCA_2942

11. 2-keto-4-methylthiobutyrate transamination, EC 2.6.1.5, 2.6.1.57
   4-methylthio 2-oxobutyrate + L-Glutamate <=> 2-Oxoglutarate + L-Methionine  (cytosol)
   Genes: mdv:C5Q96_00430

12. L-Cysteate:2-oxoglutarate aminotransferase, EC 2.6.1.1
   L-Cysteate + 2-Oxoglutarate <=> 3-Sulfopyruvate + L-Glutamate  (cytosol)
   Genes: bcoa:BF29_3111

13. 3-Sulfino-L-Alanine:2-Oxoglutarate Aminotransferase, EC 2.6.1.1
   3-Sulfinoalanine + 2-Oxoglutarate <=> 3-Sulfinopyruvate + L-Glutamate  (cytosol)
   Genes: bcoa:BF29_3111

14. CGT, EC 2.6.1.1, 2.6.1.3
   L-Glutamate + Mercaptopyruvate <=> 2-Oxoglutarate + L-Cysteine  (cytosol)
   Genes: bcoa:BF29_3111

15. L-Cysteine Hydrogen-Sulfide-Lyase (Deaminating; Pyruvate-Forming), EC 4.1.99.1, 4.4.1.1, 4.4.1.28
   L-Cysteine + H2O => NH3 + Pyruvate + H+ + H2S  (cytosol)
   Genes: mfe:Mefer_1194 or lbw:C3V36_14425 or coo:CCU_23510

16. L-Cystine L-Cysteine-Lyase (Deaminating), EC 4.4.1.1, 4.4.1.8
   L-Cystine + H2O <=> Thiocysteine + NH3 + Pyruvate  (cytosol)
   Genes: lbw:C3V36_14425 or coo:CCU_23510

17. Cysteine Synthase, EC 2.5.1.47, 2.5.1.65
   H2S + O-Acetyl-L-serine => Acetate + L-Cysteine  (cytosol)
   Genes: rob:CK5_24170

18. 3-Mercaptolactate:NAD+ oxidoreductase, EC 1.1.1.27
   3-Mercaptolactate + NAD <=> Mercaptopyruvate + NADH + H+  (cytosol)
   Genes: bpro:PMF13cell1_01669 or eel:EUBELI_20026

19. Beta-cystathionase, EC 4.4.1.8
   (2R)-2-azaniumyl-4-{[(2R)-2-azaniumyl-2-carboxylatoethyl]sulfanyl}butanoate + H2O => NH3 + Pyruvate + Homocysteine  (cytosol)
   Genes: lbw:C3V36_14425 or coo:CCU_23510

20. L-Serine hydro-lyase (deaminating), EC 4.3.1.17
   L-Serine <=> Dehydroalanine + H2O  (cytosol)
   Genes: bpro:PMF13cell1_04627 or blau:DQQ01_06350

21. Serine Acetyltransferase, EC 2.3.1.30
   Acetyl-CoA + L-Serine <=> CoA + O-Acetyl-L-serine  (cytosol)
   Genes: rix:RO1_22440

22. Putrescine Aminopropyltransferase, EC 2.5.1.16
   S-Adenosylmethioninamine + Putrescine <=> Spermidine + H+ + 5-Methylthioadenosine  (cytosol)
   Genes: cct:CC1_03130

23. S-Adenosylmethioninamine:Spermidine 3-Aminopropyltransferase, EC 2.5.1.16, 2.5.1.22
   Spermine + H+ + 5-Methylthioadenosine <=> Spermidine + S-Adenosylmethioninamine  (cytosol)
   Genes: cct:CC1_03130

Genes: byl:A4V09_21860, alf:CFBP5473_19280, ebh:BSEPE_1405, bhy:BHWA1_00699, dsw:QR90_05065, gle:CJD39_08640, ral:Rumal_2514, blau:DQQ01_14690, bson:S101395_04807, cly:Celly_0997, rgn:RGna_01805, mel:Metbo_1213, bpro:PMF13cell1_04853, mfe:Mefer_1194, lbw:C3V36_14425, coo:CCU_23510, rch:RUM_07500, era:ERE_22010, bprs:CK3_12070, cct:CC1_08830, csq:CSCA_2942, mdv:C5Q96_00430, bpro:PMF13cell1_01669, eel:EUBELI_20026, daa:AKL17_2636, byl:A4V09_16905, rob:CK5_24170, bpro:PMF13cell1_04627, blau:DQQ01_06350, cct:CC1_03130, bcoa:BF29_3111, rix:RO1_22440, blau:DQQ01_05405